Carbohydrate-active enzymes of one genome, by CAZy family (JGI protein ids).
Glycoside Hydrolases (GH) in 264 proteins; GlycosylTransferases (GT) in 92 proteins; Polysaccharide Lyases (PL) in 9 proteins; Carbohydrate Esterases (CE) in 23 proteins; Auxiliary Activitys (AA) in 99 proteins; Carbohydrate-Binding Modules (CBM) in 57 proteins

GH1 (2): 467225; 57754
GH2 (8): 449173; 454905; 416233; 368702; 22663; 418786; 391779; 425239
GH3 (17): 428064; 472860; 362368; 463514; 407899; 465252; 381044; 464656; 104089; 414732; 187516; 475262; 466302; 432255; 465151; 261776; 450217
GH5 (15): 418672; 408238; 218899; 437719; 45926; 79631; 172671; 422897; 62682; 408226; 33936; 50641; 84440; 409800; 426866
GH6 (2): 457740; 4407
GH7 (5): 288727; 445691; 73242; 265451; 347108
GH10 (1): 433287
GH11 (2): 462841; 2425
GH11+CBM1 (1): 128855
GH12 (4): 406426; 472990; 158527; 417081
GH13 (1): 125032
GH13+CBM20 (1): 111366
GH13+GH133 (1): 416449
GH15 (2): 453189; 442329
GH15+CBM20 (1): 460701
GH16 (13): 183209; 57549; 368201; 368098; 343933; 165536; 476169; 61319; 335969; 413703; 462978; 441228; 160471
GH16+CBM1 (1): 470674
GH17 (7): 455498; 466059; 435535; 418314; 415002; 189785; 455001
GH18 (12): 47972; 444826; 273114; 107683; 435846; 450798; 160817; 456831; 377208; 453692; 428798; 416381
GH18+CBM1 (2): 355446; 20113
GH20 (3): 454370; 301086; 165203
GH24 (1): 449791
GH25 (1): 462595
GH27 (2): 439807; 278448
GH28 (3): 311550; 247175; 282473
GH29 (1): 466049
GH30 (4): 461701; 25163; 437706; 462281
GH31 (6): 371626; 278431; 10467; 424256; 338552; 236077
GH32 (1): 425538
GH36 (1): 141641
GH37 (2): 411826; 9028
GH38 (1): 176680
GH39 (1): 409371
GH43 (7): 87323; 461885; 95534; 443593; 462822; 24117; 311606
GH43+CBM35 (2): 466804; 439693
GH43+CBM6 (1): 439806
GH43+CBM91 (2): 444204; 450267
GH43+CBMnc (2): 437262; 337292
GH43+GH43 (1): 129607
GH45 (2): 447438; 451947
GH47 (11): 426349; 451254; 452683; 435774; 306387; 444421; 455455; 283164; 435776; 264031; 146746
GH53 (1): 416391
GH54+CBM42 (3): 258506; 445781; 281241
GH55 (9): 452726; 457892; 432330; 460423; 472288; 56271; 465321; 56961; 451958
GH62 (1): 457203
GH63 (2): 432931; 421294
GH64 (5): 449662; 185639; 465408; 169396; 460798
GH67 (1): 467987
GH71 (2): 462927; 198466
GH72 (3): 458362; 94207; 155694
GH72+CBM43 (2): 212319; 265513
GH75 (1): 463195
GH76 (11): 408705; 474779; 34749; 58865; 416857; 447573; 30478; 457497; 455248; 427100; 454031
GH78 (2): 469869; 410530
GH79 (3): 462708; 448757; 457051
GH81 (1): 453887
GH89 (1): 92191
GH92 (7): 316499; 11556; 414610; 144254; 473785; 62144; 474940
GH93 (4): 436908; 391590; 420012; 263273
GH94 (1): 463006
GH95 (1): 446020
GH105 (2): 368414; 455035
GH114 (1): 209632
GH115 (2): 256222; 128973
GH125 (3): 430085; 460419; 420294
GH127 (1): 14951
GH128 (10): 467261; 443647; 427252; 467237; 467260; 332272; 466348; 467238; 236354; 466361
GH131 (1): 431624
GH132 (2): 457452; 438027
GH135 (1): 202312
GH142 (1): 354751
GH146 (2): 311639; 294138
GH152 (1): 95841
GH184 (1): 444509
GH195 (1): 461445
GHnc (7): 342192; 436491; 434895; 457384; 452452; 475941; 12494
GT1 (11): 229817; 305281; 448318; 414429; 455924; 19934; 450008; 296911; 471677; 447468; 48167
GT2 (13): 462152; 469309; 45622; 434252; 143566; 452537; 434256; 454302; 413019; 448833; 429461; 423027; 394908
GT3 (1): 426404
GT4 (3): 242915; 418840; 434541
GT8 (3): 452374; 241489; 426363
GT15 (6): 170949; 225926; 427963; 456318; 355539; 453335
GT17 (1): 411812
GT20 (3): 404705; 337211; 304990
GT21 (1): 397616
GT22 (4): 461543; 412244; 433327; 127796
GT24 (1): 187743
GT31 (1): 55333
GT32 (2): 420911; 37007
GT33 (1): 230477
GT34 (1): 418946
GT35 (1): 457487
GT39 (3): 449008; 45079; 424076
GT41 (1): 450472
GT48 (1): 455489
GT50 (1): 449094
GT57 (2): 433458; 430953
GT58 (1): 114260
GT59 (1): 438608
GT62 (4): 12222; 416115; 441264; 365980
GT66 (1): 411842
GT69 (2): 356889; 356859
GT71 (1): 413644
GT76 (1): 417352
GT90 (7): 439844; 263959; 427775; 421920; 439199; 445564; 471993
GT139 (1): 280692
GTnc (12): 418756; 467003; 430068; 466787; 439565; 189480; 458234; 368088; 72518; 467357; 441705; 272345
PL1 (2): 417363; 442971
PL4 (3): 431083; 164286; 263158
PL20 (2): 356935; 356833
PL26 (1): 435690
PL42 (1): 457942
CE1 (3): 419646; 459308; 456612
CE3 (1): 437812
CE4 (2): 433570; 420298
CE5 (8): 415958; 345785; 41407; 475735; 456264; 3388; 440831; 432617
CE5+CBM1 (1): 128861
CE8 (1): 438031
CE9 (1): 104392
CE12 (2): 522; 444066
CE15 (1): 339709
CE16 (2): 321243; 471232
AA1 (12): 369493; 447619; 179250; 464291; 126062; 452574; 72274; 343465; 69122; 414914; 470871; 464290
AA2 (3): 108383; 106228; 395390
AA3 (39): 421240; 472814; 652; 380751; 131379; 87466; 467279; 425291; 474846; 1156; 427606; 352033; 399257; 458332; 456954; 371310; 435159; 366927; 451727; 437522; 342719; 18171; 475368; 407053; 421075; 472926; 78573; 267733; 198669; 472935; 470011; 451580; 314544; 453494; 474860; 445513; 137437; 291000; 435144
AA4 (2): 448235; 427412
AA5 (2): 452737; 170322
AA6 (1): 416616
AA7 (1): 456323
AA8 (4): 420603; 448664; 454516; 31790
AA8+AA3 (3): 117323; 358877; 89126
AA9 (17): 407457; 466872; 442900; 453842; 422900; 475020; 474907; 425526; 287433; 455781; 447116; 245591; 457894; 276823; 364875; 472308; 456793
AA9+CBM1 (2): 304865; 128733
AA9+CBM18 (1): 456291
AA11 (3): 419632; 463037; 433983
AA12 (3): 453624; 460600; 453007
AA13 (1): 215002
AA16 (1): 161150
CBM1+GH6 (1): 211628
CBM13 (1): 466646
CBM18+CBM18+CBM18 (1): 29822
CBM18+CBM18+GH18 (6): 466759; 42322; 452236; 473454; 459238; 444485
CBM18+CBM18+GH18+CBM18+CBM18 (1): 126192
CBM18+CE4+CBM18 (1): 162456
CBM18+GH16 (1): 474490
CBM18+GH18 (1): 449425
CBM21 (1): 450290
CBM32+AA5 (1): 445829
CBM48 (2): 433926; 86950
CBM48+GH13 (1): 65839
CBM50 (3): 476065; 406379; 458140
CBM50+CBM50 (2): 468789; 314831
CBM50+CBM50+CBM18+GH18 (2): 465731; 476023
CBM50+CBM50+CBM50 (2): 449427; 466765
CBM50+CBM50+CBM50+CBM50 (2): 284737; 401018
CBM50+CBM50+CBM50+CBM50+CBM50 (1): 270144
CBM52 (1): 430309
CBM63 (1): 464865
CBMnc (1): 469494

Name of this entry: Astrocystis sublimbata CBS 130006 v1.0 (Astsub1).